A KEGG organism pathway
Organism: Mucilaginibacter ginsenosidivorans (Prokaryotes > Bacteria > Bacteroidota > Mucilaginibacter)
Derived from the reference map by orthology, which does not show that the pathway is active here.

## Genes
  secA (FRZ54_00095): preprotein translocase subunit SecA [K03070; EC 7.4.2.8]
  secE (FRZ54_21900): preprotein translocase subunit SecE [K03073]
  secG (FRZ54_00295): preprotein translocase subunit SecG [K03075]
  secY (FRZ54_23160): preprotein translocase subunit SecY [K03076]
  FRZ54_03615: signal recognition particle protein [K03106; EC 3.6.5.4]
  ftsY (FRZ54_09970): fused signal recognition particle receptor [K03110]
  tatA (FRZ54_00360): twin-arginine translocase TatA/TatE family subunit [K03116]
  tatC (FRZ54_01740): sec-independent protein translocase protein TatC [K03118]
  yajC (FRZ54_20705): preprotein translocase subunit YajC [K03210]
  yidC (FRZ54_20445): YidC/Oxa1 family membrane protein insertase [K03217]
  FRZ54_03945: TolC family protein [K12340]
  FRZ54_05755: TolC family protein [K12340]
  FRZ54_06230: TolC family protein [K12340]
  FRZ54_06775: TolC family protein [K12340]
  FRZ54_10195: TolC family protein [K12340]
  FRZ54_16805: TolC family protein [K12340]
  FRZ54_18605: TolC family protein [K12340]
  FRZ54_19090: TolC family protein [K12340]
  FRZ54_20000: TolC family protein [K12340]
  FRZ54_22030: TolC family protein [K12340]

This pathway is Bacterial secretion system - Mucilaginibacter ginsenosidivorans.
KEGG pathway mgin03070
Class: Environmental Information Processing > Membrane transport

Gram-negative bacteria secrete a wide range of proteins whose functions include biogenesis of organelles, such as pilli and flagella, nutrient acquisition, virulence, and efflux of drugs and other toxins. Six distinct secretion systems have been shown to mediate protein export through the inner and outer membranes of Gram-negative bacteria. These pathways are highly conserved throughout the Gram-negative bacterial species. In Gram-positive bacteria, secreted proteins are commonly translocated across the single membrane by the Sec pathway or the two-arginine (Tat) pathway.
